One subsystem of AGORA2 Pseudomonas aeruginosa 2 1 26, a genome-scale metabolic model of Pseudomonas aeruginosa 2 1 26, version 2.01: 13 reactions and 10 genes.
Reactions are grouped by the subsystem they have in other AGORA2 strains.

1. Erythrose 4-phosphate dehydrogenase, EC 1.2.1.72
   D-Erythrose 4-phosphate + H2O + NAD+ ⇌ 4-Phospho-D-erythronate + 2 H+ + NADH  (cytoplasm)
   Genes: HMPREF1030_RS25920

2. Erythronate 4-phosphate (4per) dehydrogenase, EC 1.1.1.290
   4-Phospho-D-erythronate + NAD+ ⇌ H+ + NADH + 2-Oxo-3-hydroxy-4-phosphobutanoate  (cytoplasm)
   Genes: HMPREF1030_RS22805

3. O-Phospho-4-hydroxy-L-threonine:2-oxoglutarate aminotransferase, EC 2.6.1.52
   L-glutamate + 2-Oxo-3-hydroxy-4-phosphobutanoate ⇌ 2-Oxoglutarate + O-Phospho-4-hydroxy-L-threonine  (cytoplasm)
   Genes: HMPREF1030_RS12650

4. 4-Hydroxy-L-threonine synthase, EC 4.2.3.1
   H2O + O-Phospho-4-hydroxy-L-threonine → 4-Hydroxy-L-threonine + phosphate  (cytoplasm)
   Genes: HMPREF1030_RS09820

5. NAD-dependent threonine 4-phosphate dehydrogenase, EC 1.1.1.262
   NAD+ + O-Phospho-4-hydroxy-L-threonine ⇌ 2-Amino-3-oxo-4-phosphonooxybutyrate + H+ + NADH  (cytoplasm)
   Genes: HMPREF1030_RS30900 or HMPREF1030_RS26140

6. 4-(phosphonooxy)threonine:NAD oxidoreductase
   NAD+ + O-Phospho-4-hydroxy-L-threonine ⇌ 3-Amino-2-oxopropyl phosphate + CO2 + NADH  (cytoplasm)
   Genes: HMPREF1030_RS26140 or HMPREF1030_RS30900

7. pyridoxine 5-phosphate synthase, EC 2.6.99.2
   3-Amino-2-oxopropyl phosphate + 1-deoxy-D-xylulose 5-phosphate → 2 H2O + H+ + Pyridoxine 5-phosphate + phosphate  (cytoplasm)
   Genes: HMPREF1030_RS26975

8. Pyridoxine 5-Phosphate Oxidase, EC 1.4.3.5
   O2 + Pyridoxine 5-phosphate → Hydrogen peroxide + Pyridoxal 5-phosphate  (cytoplasm)
   Genes: HMPREF1030_RS28370

9. Pyridoxamine Kinase, EC 2.7.1.35
   ATP + Pyridoxamine → ADP + H+ + Pyridoxamine 5-phosphate  (cytoplasm)
   Genes: HMPREF1030_RS33545

10. Pyridoxamine 5-Phosphate Oxidase, EC 1.4.3.5
   H2O + O2 + Pyridoxamine 5-phosphate → Hydrogen peroxide + Ammonium + Pyridoxal 5-phosphate  (cytoplasm)
   Genes: HMPREF1030_RS28370

11. Pyridoxine Kinase, EC 2.7.1.35
   ATP + Pyridoxine → ADP + H+ + Pyridoxine 5-phosphate  (cytoplasm)
   Genes: HMPREF1030_RS33545

12. Pyridoxine:Oxygen Oxidoreductase (Deaminating) irreversible
   O2 + Pyridoxine → Hydrogen peroxide + Pyridoxal  (cytoplasm)
   Genes: HMPREF1030_RS09940

13. Pyridoxal Kinase, EC 2.7.1.35
   ATP + Pyridoxal → ADP + H+ + Pyridoxal 5-phosphate  (cytoplasm)
   Genes: HMPREF1030_RS33545

Genes: HMPREF1030_RS09820, HMPREF1030_RS25920, HMPREF1030_RS12650, HMPREF1030_RS28370, HMPREF1030_RS26975, HMPREF1030_RS22805, HMPREF1030_RS30900, HMPREF1030_RS26140, HMPREF1030_RS33545, HMPREF1030_RS09940

Subsystem: Vitamin B6 metabolism